2-deoxy-D-ribose 1-phosphate degradation in Neosynechococcus sphagnicola sy1

Class: Carbohydrate degradation. Proteins placed by automatic annotation (unreviewed entries).

Sub-pathway: D-glyceraldehyde 3-phosphate and acetaldehyde from 2-deoxy-alpha-D-ribose 1-phosphate
Step 2 of 2: deoxyribose-phosphate aldolase (EC 4.1.2.4). Genes: deoC (DO97_06630, A0A098TK86)
  2-deoxy-D-ribose 5-phosphate = D-glyceraldehyde 3-phosphate + acetaldehyde [RHEA:12821]
